Sulfur relay system - Neurospora tetrasperma
KEGG pathway nte04122
Organism: Neurospora tetrasperma (Eukaryotes > Fungi > Ascomycetes > Sordariomycetes)
Projected from a reference pathway through KEGG orthologs, so not all of it need apply to this organism.
Class: Genetic Information Processing > Folding, sorting and degradation

## Interactions and regulation (reference wiring, genes placed by orthology)
* Key: -> activation, -| inhibition, => induced expression, =| repressed expression, --- binding, -+- dissociation, ..> indirect effect, -/- lost interaction, ... state change.
* NEUTE1DRAFT_77426 -> NEUTE1DRAFT_123894
* NEUTE1DRAFT_123894 -> NEUTE1DRAFT_149607
* NEUTE1DRAFT_68471 -> NEUTE1DRAFT_80998
* NEUTE1DRAFT_77426 -> NEUTE1DRAFT_149607
* NEUTE1DRAFT_36096 -> NEUTE1DRAFT_149607; NEUTE1DRAFT_105642
* NEUTE1DRAFT_126117 --- NEUTE1DRAFT_149607

## Genes
* NEUTE1DRAFT_77426 (NEUTE1DRAFT77426): hypothetical protein [K04487; EC 2.8.1.7]
* NEUTE1DRAFT_123894 (NEUTE1DRAFT123894): hypothetical protein [K01011; EC 2.8.1.1, 2.8.1.2]
* NEUTE1DRAFT_36096 (NEUTE1DRAFT36096): hypothetical protein [K12161]
* NEUTE1DRAFT_149607 (NEUTE1DRAFT149607): hypothetical protein [K11996; EC 2.7.7.80, 2.8.1.11]
* NEUTE1DRAFT_68471 (NEUTE1DRAFT68471): hypothetical protein [K14168; EC 2.7.7.-]
* NEUTE1DRAFT_80998 (NEUTE1DRAFT80998): hypothetical protein [K14169]
* NEUTE1DRAFT_105642 (NEUTE1DRAFT105642): hypothetical protein [K14171; EC 1.11.1.24]
* NEUTE1DRAFT_126117 (NEUTE1DRAFT126117): hypothetical protein [K03635; EC 2.8.1.12]
* NEUTE1DRAFT_122486 (NEUTE1DRAFT122486): molybdenum cofactor biosynthesis protein 1 [K03639; EC 4.1.99.22]
